A KEGG organism pathway
Organism: Tatumella citrea (Prokaryotes > Bacteria > Enterobacteria > Tatumella)
Derived from the reference map by orthology, which does not show that the pathway is active here.

Reactions:
- UDP-glucose <=> UDP-glucuronate. UDP-glucose + H2O + 2 NAD+ <=> UDP-glucuronate + 2 NADH + 2 H+ (R00286, EC 1.1.1.22). Catalysed by UDPglucose 6-dehydrogenase: A7K98_04355.
- D-Xylulose <=> D-Xylulose 5-phosphate. ATP + D-Xylulose <=> ADP + D-Xylulose 5-phosphate (R01639, EC 2.7.1.17). Catalysed by xylulokinase: A7K98_19190, A7K98_12460.
- D-Glucose 1-phosphate => UDP-glucose. UTP + D-Glucose 1-phosphate <=> Diphosphate + UDP-glucose (R00289, EC 2.7.7.9). Catalysed by UTP--glucose-1-phosphate uridylyltransferase: A7K98_13195, A7K98_10365.
- 3-Dehydro-L-gulonate <=> (4R,5S)-4,5,6-Trihydroxy-2,3-dioxohexanoate. 3-Dehydro-L-gulonate + NAD+ <=> (4R,5S)-4,5,6-Trihydroxy-2,3-dioxohexanoate + NADH + H+ (R02637, EC 1.1.1.130). Catalysed by 3-dehydro-L-gulonate 2-dehydrogenase: A7K98_02595.
- 3-Dehydro-L-gulonate <=> (4R,5S)-4,5,6-Trihydroxy-2,3-dioxohexanoate. 3-Dehydro-L-gulonate + NADP+ <=> (4R,5S)-4,5,6-Trihydroxy-2,3-dioxohexanoate + NADPH + H+ (R02639, EC 1.1.1.130). Catalysed by 3-dehydro-L-gulonate 2-dehydrogenase: A7K98_02595.
- 3-Dehydro-L-gulonate => 3-Dehydro-L-gulonate 6-phosphate. 3-Dehydro-L-gulonate + ATP <=> 3-Dehydro-L-gulonate 6-phosphate + ADP (R07127, EC 2.7.1.53). Catalysed by L-xylulokinase: A7K98_02580.
- 3-Dehydro-L-gulonate 6-phosphate => L-Xylulose 5-phosphate. 3-Dehydro-L-gulonate 6-phosphate + H+ <=> L-Xylulose 5-phosphate + CO2 (R07125, EC 4.1.1.85). Catalysed by 3-dehydro-L-gulonate-6-phosphate decarboxylase: ulaD (A7K98_09240), sgbH (A7K98_02575).
- L-Xylulose <=> L-Xylulose 5-phosphate. ATP + L-Xylulose <=> ADP + L-Xylulose 5-phosphate (R01901, EC 2.7.1.53). Catalysed by L-xylulokinase: A7K98_02580.
- 2,5-Dioxopentanoate => 2-Oxoglutarate. 2,5-Dioxopentanoate + NADP+ + H2O <=> 2-Oxoglutarate + NADPH + H+ (R00264, EC 1.2.1.26). Catalysed by 2,5-dioxopentanoate dehydrogenase: A7K98_02915.
- D-Ribulose 5-phosphate <=> D-Xylulose 5-phosphate (R01529, EC 5.1.3.1). Catalysed by ribulose-phosphate 3-epimerase: A7K98_00395.
- D-Ribulose <=> D-Ribulose 5-phosphate. ATP + D-Ribulose <=> ADP + D-Ribulose 5-phosphate (R01526, EC 2.7.1.16). Catalysed by L-ribulokinase: A7K98_17680.
- L-Arabinose <=> L-Ribulose (R01761, EC 5.3.1.4). Catalysed by L-arabinose isomerase: A7K98_17685.
- L-Ribulose <=> L-Ribulose 5-phosphate. ATP + L-Ribulose <=> ADP + L-Ribulose 5-phosphate (R02439, EC 2.7.1.16). Catalysed by L-ribulokinase: A7K98_17680.
- L-Ribulose 5-phosphate <=> L-Xylulose 5-phosphate (R03244, EC 5.1.3.22). Catalysed by L-ribulose-5-phosphate 3-epimerase: A7K98_09245, A7K98_02570.
- L-Ribulose 5-phosphate <=> D-Xylulose 5-phosphate (R05850, EC 5.1.3.4). Catalysed by L-ribulose-5-phosphate 4-epimerase: A7K98_09250, A7K98_02565, A7K98_17690.
- D-Arabitol <=> D-Xylulose. D-Arabitol + NAD+ <=> D-Xylulose + NADH + H+ (R05604, EC 1.1.1.11). Catalysed by D-arabinitol 4-dehydrogenase: A7K98_19195.

Name of this pathway: Pentose and glucuronate interconversions - Tatumella citrea
KEGG pathway tci00040
Class: Metabolism > Carbohydrate metabolism
